# Lipid metabolism > lipid trafficking > endoplasmic reticulum-plasma membrane lipid transfer

Organism: Davidia involucrata
Source: MapMan bin assignment (PLAZA 5.0)

Lipid metabolism > lipid trafficking > endoplasmic reticulum-plasma membrane lipid transfer > lipid transfer protein (ORP3a) (2):
- Dinv04180
- Dinv35589

Lipid metabolism > lipid trafficking > endoplasmic reticulum-plasma membrane lipid transfer > endoplasmic reticulum-plasma membrane tethering protein (SYTa/b/c) (6):
- Dinv14099
- Dinv31311
- Dinv36425
- Dinv37293
- Dinv39535
- Dinv41948

Identifier: 5.8.1
Parent bin: Lipid metabolism > lipid trafficking
Child terms with annotated genes: Lipid metabolism > lipid trafficking > endoplasmic reticulum-plasma membrane lipid transfer > lipid transfer protein (ORP3a) (2); Lipid metabolism > lipid trafficking > endoplasmic reticulum-plasma membrane lipid transfer > endoplasmic reticulum-plasma membrane tethering protein (SYTa/b/c) (6)
